# Aminoacyl-tRNA biosynthesis - Campylobacter peloridis
KEGG pathway cpel00970
Organism: Campylobacter peloridis (Prokaryotes > Bacteria > Campylobacterota > Campylobacter)
Projected from a reference pathway through KEGG orthologs, so not all of it need apply to this organism.
Class: Genetic Information Processing > Translation

## Reactions
- L-Asparaginyl-tRNA(Asn) => L-Aspartyl-tRNA(Asn). L-Asparaginyl-tRNA(Asn) + L-Glutamate + Orthophosphate + ADP <=> L-Aspartyl-tRNA(Asn) + L-Glutamine + ATP + H2O (R04212, EC 6.3.5.6). Catalysed by aspartyl-tRNA(Asn)/glutamyl-tRNA(Gln) amidotransferase subunit A: gatA (CPEL_1270); aspartyl-tRNA(Asn)/glutamyl-tRNA(Gln) amidotransferase subunit B: gatB (CPEL_1322); aspartyl-tRNA(Asn)/glutamyl-tRNA(Gln) amidotransferase subunit C: gatC (CPEL_0587).
- L-Glutamate => L-Glutamyl-tRNA(Gln). ATP + L-Glutamate + tRNA(Gln) <=> AMP + Diphosphate + L-Glutamyl-tRNA(Gln) (R03651, EC 6.1.1.24). Catalysed by nondiscriminating glutamyl-tRNA synthetase: gltX1 (CPEL_0786).
- Glutaminyl-tRNA => L-Glutamyl-tRNA(Gln). Glutaminyl-tRNA + L-Glutamate + Orthophosphate + ADP <=> L-Glutamyl-tRNA(Gln) + L-Glutamine + ATP + H2O (R03905, EC 6.3.5.7). Catalysed by aspartyl-tRNA(Asn)/glutamyl-tRNA(Gln) amidotransferase subunit A: gatA; aspartyl-tRNA(Asn)/glutamyl-tRNA(Gln) amidotransferase subunit B: gatB; aspartyl-tRNA(Asn)/glutamyl-tRNA(Gln) amidotransferase subunit C: gatC.
- L-Glutamate => L-Glutamyl-tRNA(Glu). tRNA(Glu) + L-Glutamate + ATP <=> L-Glutamyl-tRNA(Glu) + Diphosphate + AMP (R05578, EC 6.1.1.17, 6.1.1.24). Catalysed by glutamyl-tRNA synthetase: gltX2 (CPEL_1402); nondiscriminating glutamyl-tRNA synthetase: gltX1.

## Other genes on the map
- CPEL_0058: tRNA-Ala [K14218]
- CPEL_0472: tRNA-Ala [K14218]
- CPEL_0563: tRNA-Ala [K14218]
- CPEL_1562: tRNA-Ala [K14218]
- CPEL_0540: tRNA-Arg [K14219]
- CPEL_0550: tRNA-Arg [K14219]
- CPEL_1566: tRNA-Arg [K14219]
- CPEL_1567: tRNA-Arg [K14219]
- CPEL_0485: tRNA-Asn [K14220]
- CPEL_0613: tRNA-Asp [K14221]
- CPEL_0616: tRNA-Asp [K14221]
- CPEL_1644: tRNA-Cys [K14222]
- CPEL_0559: tRNA-Gln [K14223]
- CPEL_0049: tRNA-Glu [K14224]
- CPEL_0618: tRNA-Glu [K14224]
- CPEL_1589: tRNA-Glu [K14224]
- CPEL_0447: tRNA-Gly [K14225]
- CPEL_0810: tRNA-Gly [K14225]
- CPEL_1646: tRNA-Gly [K14225]
- CPEL_1568: tRNA-His [K14226]
- CPEL_0473: tRNA-Ile [K14227]
- CPEL_0564: tRNA-Ile [K14227]
- CPEL_1561: tRNA-Ile [K14227]
- CPEL_0890: tRNA-Leu [K14228]
- CPEL_1317: tRNA-Leu [K14228]
- CPEL_1565: tRNA-Leu [K14228]
- CPEL_1645: tRNA-Leu [K14228]
- CPEL_0611: tRNA-Lys [K14229]
- CPEL_0614: tRNA-Lys [K14229]
- CPEL_0617: tRNA-Lys [K14229]
- CPEL_0139: tRNA-Met [K14230]
- CPEL_0560: tRNA-Met [K14230]
- CPEL_0674: tRNA-Met [K14230]
- CPEL_0300: tRNA-Phe [K14231]
- CPEL_1569: tRNA-Pro [K14232]
- CPEL_0137: tRNA-Ser [K14233]
- CPEL_1371: tRNA-Ser [K14233]
- CPEL_1643: tRNA-Ser [K14233]
- CPEL_0445: tRNA-Thr [K14234]
- CPEL_0448: tRNA-Thr [K14234]
- CPEL_0451: tRNA-Trp [K14235]
- CPEL_0446: tRNA-Tyr [K14236]
- CPEL_0612: tRNA-Val [K14237]
- CPEL_0615: tRNA-Val [K14237]
- CPEL_1669: tRNA-Val [K14237]
- CPEL_0370: tRNA-Sec [K14238]
